Glutathione biosynthesis in Rhodobacter maris

Class: Sulfur metabolism. Proteins placed by automatic annotation (unreviewed entries).

Sub-pathway: glutathione from L-cysteine and L-glutamate
Step 2 of 2: glutathione synthase (EC 6.3.2.3). Genes: gshB (SAMN05877831_10328, A0A285S4Y1)
  gamma-L-glutamyl-L-cysteine + glycine + ATP = glutathione + ADP + phosphate + H(+) [RHEA:13557]
